Pathway: Protein export - Acidianus sp. HS-5
KEGG pathway acih03060
Organism: Acidianus sp. HS-5 (Prokaryotes > Archaea > Thermoproteota > Acidianus)
Projected from a reference pathway through KEGG orthologs, so not all of it need apply to this organism.
Class: Genetic Information Processing > Folding, sorting and degradation

[Genes]
* HS5_22420: preprotein translocase subunit SecY [K03076]
* HS5_28340: signal recognition particle protein [K03106; EC 3.6.5.4]
* HS5_26930: hypothetical protein [K03110]
* HS5_22670: hypothetical protein [K03105]
* HS5_01720: hypothetical protein [K03116]
* HS5_01730: hypothetical protein [K03116]
* HS5_15240: hypothetical protein [K03116]
* HS5_15250: hypothetical protein [K03116]
* HS5_01710: twin-arginine translocase subunit TatC [K03118]
* HS5_15260: twin-arginine translocase subunit TatC [K03118]
* HS5_27400: signal peptidase I [K13280; EC 3.4.21.89]
* HS5_07070: S26 family signal peptidase [K13280; EC 3.4.21.89]
